Ascorbate and aldarate metabolism - Nibricoccus aquaticus HZ-65
KEGG pathway vbh00053
Organism: Nibricoccus aquaticus HZ-65 (Prokaryotes > Bacteria > Verrucomicrobiota > Nibricoccus)
Genes are placed on KEGG's reference pathway by orthology. The organism may not use every step.
Class: Metabolism > Carbohydrate metabolism

UDP-GlcA/GalA biosynthesis, UDP-Glc => UDP-GlcA => UDP-GalA (module M00999, complete in this genome):
1. UDP-glucose => UDP-glucuronate. UDP-glucose + H2O + 2 NAD+ <=> UDP-glucuronate + 2 NADH + 2 H+ (R00286, EC 1.1.1.22). Catalysed by UDPglucose 6-dehydrogenase: CMV30_02375.
2. UDP-glucuronate <=> UDP-D-galacturonate (R01385, EC 5.1.3.6). Catalysed by UDP-glucuronate 4-epimerase: CMV30_08645.

Further reactions:
  L-Ribulose 5-phosphate <=> D-Xylulose 5-phosphate (R05850, EC 5.1.3.4). Catalysed by L-ribulose-5-phosphate 4-epimerase: araD (CMV30_10600).

Modules complete in this genome:
  UDP-GlcA/GalA biosynthesis, UDP-Glc => UDP-GlcA => UDP-GalA (M00999)
